EMBL GEMs Bradyrhizobium erythrophlei GAS138: 4 hydroxyphenylacetate catabolism
Organism: Bradyrhizobium erythrophlei GAS138
8 reactions and 9 genes.
The model file names no subsystems; reactions are grouped by the subsystem or pathway that their identifiers have in BiGG, VMH, KEGG or MetaCyc, so a group may be only a fragment of its pathway.

reaction | equation | compartment | EC | gene rule | PMID
4HOXPACMOF: 4 hydroxyphenylacetate 3 monooxygenase FADH2 | FADH2 + O2 + 4-Hydroxyphenylacetate → FAD + H2O + 3-4-Dihydroxyphenylacetate | cytosol | 1.14.14.9 | WP_079603901.1 or WP_079604290.1 | -
DHPDO: 3 4 dihydroxyphenylacetate 2 3 dioxygenase | O2 + 3-4-Dihydroxyphenylacetate → H+ + 2-Hydroxy-5-carboxymethylmuconate-Semialdehyde | cytosol | 1.13.11.15 | - | -
CMCMSAD: 4 carboxy 2 hydroxymuconate 6 semialdehyde dehydrogenase | H2O + NAD+ + 2-Hydroxy-5-carboxymethylmuconate-Semialdehyde → 2 H+ + NADH + 5-Carboxymethyl-2-hydroxymuconate | cytosol | 1.2.1.60 | WP_079601501.1 | -
CMHMI: 5 carboxymethyl 2 hydroxymuconate delta isomerase | 5-Carboxymethyl-2-hydroxymuconate → 5-Carboxy-2-oxohept-3-enedioate | cytosol | 5.3.3.10 | WP_079601502.1 | -
OPTCCL: 5 carboxy 2 oxohept 3 enedioate decarboxylation | H+ + 5-Carboxy-2-oxohept-3-enedioate → CO2 + 2-Hydroxyhepta-2-4-dienedioate | cytosol | - | WP_079605458.1 | -
2HH24DDH: 2hh24dd hydratase | H2O + 2-Hydroxyhepta-2-4-dienedioate → 4-Hydroxy-2-ketopimelate | cytosol | - | WP_079601299.1 or WP_079601503.1 | -
4H2KPILY: 4h2kpi Lyase | 4-Hydroxy-2-ketopimelate → Pyruvate + Succinic semialdehyde | cytosol | 4.1.2.52 | WP_079601509.1 | -
HPA3MO: 4 hydroxyphenylacetate 3 monooxygenase nadh | H+ + NADH + O2 + 4-Hydroxyphenylacetate → H2O + NAD+ + 3-4-Dihydroxyphenylacetate | cytosol | 1.14.14.9 | WP_079600533.1 or WP_079603901.1 or WP_079604290.1 or (WP_079600533.1 and WP_079603901.1) | -

Genes: WP_079601299.1, WP_079601503.1, WP_079601509.1, WP_079603901.1, WP_079604290.1, WP_079601501.1, WP_079601502.1, WP_079600533.1, WP_079605458.1